EMBL GEMs Sulfurovum riftiae 1812E, a genome-scale metabolic model of Sulfurovum riftiae 1812E: subsystems with one or two reactions
The model file names no subsystems; reactions are grouped by the subsystem or pathway that their identifiers have in BiGG, VMH, KEGG or MetaCyc, so a group may be only a fragment of its pathway.

3PG transport
1. 3 Phospho D glycerate transport inout via proton symport
   H+ [extracellular space] + 3-Phospho-D-glycerate [extracellular space] <=> 3-Phospho-D-glycerate [cytosol] + H+ [cytosol]

Fatty Acid Degradation
1. Acyl-CoA dehydrogenase (hexanoyl-CoA), EC 1.3.1.44
   H+ + Trans-Hex-2-enoyl-CoA + Nicotinamide adenine dinucleotide - reduced => Hexanoyl-CoA (n-C6:0CoA) + Nicotinamide adenine dinucleotide  (cytosol)
   Genes: WP_082792018.1
2. Fatty acid  CoA ligase  tetradecanoate
   ATP + Coenzyme A + Tetradecanoate (n-C14:0) => AMP + Diphosphate + Tetradecanoyl-CoA (n-C14:0CoA)  (cytosol)
   Genes: WP_067331444.1

Propanoate metabolism
1. Acetyl-CoA synthase (propionate), EC 6.2.1.17
   ATP + Coenzyme A + Propionate (n-C3:0) => AMP + Propanoyl-CoA + Diphosphate  (cytosol)
   Genes: WP_067330960.1

Coenzymes and prosthetic groups
1. 4 amino 5 hydroxymethyl 2 methylpyrimidine synthetase
   5-amino-1-(5-phospho-D-ribosyl)imidazole + H2O => 4-Amino-5-hydroxymethyl-2-methylpyrimidine + Glycolaldehyde + 0.5 O2 + Phosphate  (cytosol)
   Genes: WP_067329482.1

IMP Biosynthesis
1. Phosphoribosylaminoimidazole carboxylase, EC 4.1.1.21
   5-amino-1-(5-phospho-D-ribosyl)imidazole + CO2 <=> 5-amino-1-(5-phospho-D-ribosyl)imidazole-4-carboxylate + H+  (cytosol)
   Genes: WP_067329886.1

Glycerolipid metabolism
1. Alcohol dehydrogenase  glycerol  NADP, EC 1.1.1.72
   D-Glyceraldehyde + H+ + Nicotinamide adenine dinucleotide phosphate - reduced => Glycerol + Nicotinamide adenine dinucleotide phosphate  (cytosol)
   Genes: WP_067332099.1
2. D-Glyceraldehyde dehydrogenase, EC 1.2.1.3
   D-Glyceraldehyde + H2O + Nicotinamide adenine dinucleotide => (R)-Glycerate + 2 H+ + Nicotinamide adenine dinucleotide - reduced  (cytosol)
   Genes: WP_067329956.1

Redox Metabolism
1. Aldehyde dehydrogenase  formaldehyde  NAD, EC 1.2.1.46
   Formaldehyde + H2O + Nicotinamide adenine dinucleotide => Formate + 2 H+ + Nicotinamide adenine dinucleotide - reduced  (cytosol)
   Genes: WP_067329956.1

Carbohydrates and related molecules
1. Aldehyde dehydrogenase  propanal  NAD
   H2O + Nicotinamide adenine dinucleotide + Propanal => 2 H+ + Nicotinamide adenine dinucleotide - reduced + Propionate (n-C3:0)  (cytosol)
   Genes: WP_067329956.1

Phenylalanine, tyrosine and tryptophan biosynthesis
1. Anthranilate synthase 2, EC 4.1.3.27
   Chorismate + Ammonium => Anthranilate + H+ + H2O + Pyruvate  (cytosol)
   Genes: WP_067329512.1 and WP_067332670.1

Respiratory chain
1. BC10 new
   2 H+ [cytosol] + 2 Ferricytochrome c-553 [cytosol] + Menaquinol 6 [cytosol] => 4 H+ [extracellular space] + Menaquinone 6 [cytosol] + 2 Ferrocytochrome c-553 [cytosol]
   Genes: WP_067330222.1 and WP_067330225.1 and WP_067330227.1 and WP_067331909.1
2. FRDO, EC 1.18.1.2
   Nicotinamide adenine dinucleotide phosphate + Reduced ferredoxin <=> H+ + Nicotinamide adenine dinucleotide phosphate - reduced + Oxidized ferredoxin  (cytosol)

Glycine, serine and threonine metabolism
1. Betaine-aldehyde dehydrogenase, EC 1.2.1.8
   Betaine aldehyde + H2O + Nicotinamide adenine dinucleotide => Glycine betaine + 2 H+ + Nicotinamide adenine dinucleotide - reduced  (cytosol)
   Genes: WP_067329956.1

Alternate Carbon and Nitrogen source, Amines and Polyamines Metabolism
1. Betaine-aldehyde dehydrogenase, EC 1.2.1.8
   Betaine aldehyde + H2O + Nicotinamide adenine dinucleotide phosphate => Glycine betaine + 2 H+ + Nicotinamide adenine dinucleotide phosphate - reduced  (cytosol)
   Genes: WP_067329956.1
2. CHOLINE-SULFATASE-RXN, EC 3.1.6.6
   H2O + Choline sulfate => Choline + H+ + Sulfate  (cytosol)
   Genes: WP_067328668.1

Fatty acid synthesis
1. C180SN
   Acetoacetyl-ACP + 23 H+ + 7 Malonyl-[acyl-carrier protein] + 16 Nicotinamide adenine dinucleotide phosphate - reduced => 7 Acyl carrier protein + 7 CO2 + 8 H2O + 16 Nicotinamide adenine dinucleotide phosphate + Octadecanoyl-ACP (n-C18:0ACP)  (cytosol)
   Genes: WP_067328852.1 and WP_067331527.1 and WP_067331590.1 and WP_067331816.1
2. KAS HP2
   2 H+ + Malonyl-[acyl-carrier protein] + Nicotinamide adenine dinucleotide phosphate - reduced + Palmitoyl-ACP (n-C16:0ACP) => (R)-3-Hydroxyoctadecanoyl-[acyl-carrier protein] + Acyl carrier protein + CO2 + Nicotinamide adenine dinucleotide phosphate  (cytosol)
   Genes: WP_067328852.1 and WP_067331527.1 and WP_067331590.1 and WP_067331816.1

ROS Detoxification
1. CCP, EC 1.11.1.5
   2 H+ + Hydrogen peroxide + 2 Ferrocytochrome c-553 => 2 H2O + 2 Ferricytochrome c-553  (cytosol)
   Genes: WP_067331858.1

Glycerolipid Synthesis
1. CDAPPA HP, EC 3.6.1.26
   H2O + CDP-Diacylglycerol Hp specific => CMP + 2 H+ + Phosphatidic acid Hp specific  (cytosol)
2. DASYN HP, EC 2.7.7.41
   CTP + H+ + Phosphatidic acid Hp specific <=> Diphosphate + CDP-Diacylglycerol Hp specific  (cytosol)
   Genes: WP_067330389.1

Other Amino Acid Metabolism
1. Choline dehydrogenase, EC 1.1.1.1
   Choline + Nicotinamide adenine dinucleotide => Betaine aldehyde + H+ + Nicotinamide adenine dinucleotide - reduced  (cytosol)

Nucleotide Metabolism
1. CTP synthase  NH3, EC 6.3.4.2
   ATP + Ammonium + UTP => ADP + CTP + 2 H+ + Phosphate  (cytosol)
   Genes: WP_067332530.1

Pyrimidine metabolism
1. DCTP deaminase, EC 3.5.4.13
   CTP + H+ + H2O => Ammonium + UTP  (cytosol)
   Genes: WP_067329260.1
2. Pyruvate kinase(5), EC 2.7.1.40
   H+ + IDP + Phosphoenolpyruvate => ITP + Pyruvate  (cytosol)
   Genes: WP_067329322.1

UTP/CTP de novo Synthesis
1. DHORD3, EC 1.3.3.1
   (S)-Dihydroorotate + Menaquinone 6 <=> Orotate + Menaquinol 6  (cytosol)
   Genes: WP_067330835.1

Fructose and mannose metabolism
1. D Fructose 1 phosphate D glyceraldehyde 3 phosphate lyase, EC 4.1.2.13
   D-Fructose 1-phosphate <=> Dihydroxyacetone phosphate + D-Glyceraldehyde  (cytosol)
   Genes: WP_067332230.1

Methane metabolism
1. Formate dehydrogenase, EC 1.2.1.2
   Formate + Nicotinamide adenine dinucleotide => CO2 + Nicotinamide adenine dinucleotide - reduced  (cytosol)
   Genes: WP_067328678.1 and WP_067330692.1

Wood Ljungadhl Pathway
1. Formate Dehydrogenase(Ferredoxin dependent)
   CO2 + H+ + Ferredoxin (reduced form 4:2) => Formate + Ferredoxin (oxidized form 4:2)  (cytosol)
   Genes: WP_067329137.1 or WP_067330177.1

Glyoxylate and dicarboxylate metabolism
1. Glycolate oxidase, EC 1.1.3.15
   Glycolate + O2 => Glyoxylate + Hydrogen peroxide  (cytosol)
   Genes: WP_067331636.1
2. Glyoxylate oxidase
   Glyoxylate + H2O + Nicotinamide adenine dinucleotide => 2 H+ + Nicotinamide adenine dinucleotide - reduced + Oxalate  (cytosol)
   Genes: WP_067329956.1

Glyoxylate Metabolism
1. Glycerate kinase, EC 2.7.1.31
   ATP + (R)-Glycerate => 3-Phospho-D-glycerate + ADP + H+  (cytosol)

Butanoate metabolism
1. HCO3 equilibration reaction, EC 4.2.1.1
   CO2 + H2O <=> H+ + Bicarbonate  (cytosol)
   Genes: WP_067329425.1 or WP_067330458.1 (can also be spontaneous)

Tyrosine metabolism
1. 2-hydroxyhepta-2,4-diene-1,7-dioate isomerase
   2-Hydroxyhepta-2-4-dienedioate <=> 2-Oxohept-3-ene-1,7-dioate  (cytosol)
   Genes: WP_067328788.1

Methylglyoxal Metabolism
1. Methylglyoxal synthase, EC 4.2.3.3
   Dihydroxyacetone phosphate => Methylglyoxal + Phosphate  (cytosol)
   Genes: none (spontaneous)
2. L-Lactaldehyde:NADP+ 1-oxidoreductase, EC 1.2.1.49
   H+ + Methylglyoxal + Nicotinamide adenine dinucleotide phosphate - reduced => L-Lactaldehyde + Nicotinamide adenine dinucleotide phosphate  (cytosol)

Polyprenyl Metabolism
1. 2C-methyl-D-erythritol 2,4 cyclodiphosphate dehydratase
   2-C-methyl-D-erythritol 2,4-cyclodiphosphate + H+ => 1-hydroxy-2-methyl-2-(E)-butenyl 4-diphosphate + H2O  (cytosol)
   Genes: WP_067331630.1

Inositol phosphate metabolism
1. Myo Inositol 1 phosphate synthase, EC 5.5.1.4
   D-Glucose 6-phosphate => 1D-myo-Inositol 1-phosphate  (cytosol)

1 2 Propanediol Catabolism
1. Methylmalonate-semialdehyde dehydrogenase (propanol), EC 1.2.1.87
   Coenzyme A + Nicotinamide adenine dinucleotide + Propanal <=> H+ + Nicotinamide adenine dinucleotide - reduced + Propanoyl-CoA  (cytosol)

Membrane bioenergetics
1. NADH dehydrogenase  Menaquinone 7  no proton
   H+ + Nicotinamide adenine dinucleotide - reduced + Menaquinone 7 => Nicotinamide adenine dinucleotide + Menaquinol 7  (cytosol)
   Genes: WP_067328591.1 or WP_067328733.1
2. Nitrate reductase
   2 H+ [cytosol] + Nitrate [cytosol] + Menaquinol 7 [cytosol] => H2O [cytosol] + Nitrite [cytosol] + 2 H+ [extracellular space] + Menaquinone 7 [cytosol]

Other
1. Ammomnium proton dissociation
   H+ + Ammonia <=> Ammonium  (cytosol)
   Genes: none (spontaneous)

Biomass and maintenance functions
1. Nucleoside-triphosphatase (ATP), EC 3.6.4.9
   ATP + H2O => ADP + H+ + Phosphate  (cytosol)
   Genes: WP_067331053.1 or WP_067331204.1
2. ATP maintenance requirement, EC 3.6.1.15, 3.6.1.3, 3.6.1.5
   ATP + H2O => ADP + H+ + Phosphate  (cytosol)
   Genes: none (spontaneous)

Nitrite metabolism
1. NTRARz
   Nitrate + Reduced thioredoxin => H2O + Nitrite + Oxidized thioredoxin  (cytosol)
   Genes: WP_067330810.1

Glycolysis
1. PDH2
   Coenzyme A + FMN + H+ + Pyruvate => Acetyl-CoA + CO2 + Reduced FMN  (cytosol)
   Genes: WP_067330241.1 and WP_067330244.1 and WP_067330247.1 and WP_082792046.1

Gluconeogenesis
1. Pyruvate dehydrogenase (lipoamide), EC 1.2.4.1
   H+ + Pyruvate + Lipoamide => CO2 + S-Acetyldihydrolipoamide  (cytosol)
   Genes: WP_067330966.1
2. Pyruvate dehydrogenase (dihydrolipoamide) reversible, EC 2.3.1.12
   Coenzyme A + S-Acetyldihydrolipoamide <=> Acetyl-CoA + Dihydrolipoamide  (cytosol)
   Genes: WP_082792138.1

Respiration
1. Polyphosphate kinase
   ATP + Diphosphate => ADP + Inorganic triphosphate  (cytosol)
   Genes: WP_067331616.1 or WP_082792126.1
2. Polyphosphate kinase
   ATP + Phosphate => ADP + Diphosphate  (cytosol)
   Genes: WP_082792126.1

Putative Transporters
1. 3-phenylpropionate transport via proton symport, reversible
   H+ [extracellular space] + Phenylpropanoate [extracellular space] <=> H+ [cytosol] + Phenylpropanoate [cytosol]
   Genes: WP_067332558.1

Nucleotides and nucleic acids
1. Phosphoribosylformylglycinamidine synthase, EC 6.3.5.3
   ATP + N2-Formyl-N1-(5-phospho-D-ribosyl)glycinamide + L-Glutamine + H2O => ADP + 2-(Formamido)-N1-(5-phospho-D-ribosyl)acetamidine + L-Glutamate + 2 H+ + Phosphate  (cytosol)
   Genes: WP_067328559.1 and WP_067329002.1 and WP_067329074.1
2. Phosphoribosylaminoimidazole synthetase, EC 6.3.3.1
   ATP + 2-(Formamido)-N1-(5-phospho-D-ribosyl)acetamidine => ADP + 5-amino-1-(5-phospho-D-ribosyl)imidazole + H+ + Phosphate  (cytosol)
   Genes: WP_067332418.1

Vitamin B6 metabolism
1. Pyridoxine oxidase, EC 1.4.3.5
   O2 + Pyridoxine => Hydrogen peroxide + Pyridoxal  (cytosol)
   Genes: WP_067330355.1

Nucleotides
1. Sulfate adenylyltransferase, EC 2.7.7.4
   ATP + H+ + Sulfate => Adenosine 5'-phosphosulfate + Diphosphate  (cytosol)
   Genes: WP_067329458.1

Oxidoreduction of electron transfer metabolites
1. Succinyl-coA reductase (NADPH), EC 1.2.1.76
   H+ + Nicotinamide adenine dinucleotide phosphate - reduced + Succinyl-CoA <=> Coenzyme A + Nicotinamide adenine dinucleotide phosphate + Succinic semialdehyde  (cytosol)
   Genes: WP_067329956.1

Photosynthesis
1. Succinate dehydrogenase (periplasm)
   Succinate [cytosol] + Plastoquinone [periplasm] => Fumarate [cytosol] + Plastoquinol [periplasm]
   Genes: WP_067332203.1 and WP_067332205.1

Phosphate and sulfur
1. Sulfite reductase  NADPH2, EC 1.8.1.2
   4 H+ + 3 Nicotinamide adenine dinucleotide phosphate - reduced + Sulfite => 3 H2O + Hydrogen sulfide + 3 Nicotinamide adenine dinucleotide phosphate  (cytosol)
   Genes: WP_082792093.1

Lipopolysaccharide biosynthesis
1. DTDP-4-dehydrorhamnose reductase, EC 1.1.1.133
   DTDP-L-rhamnose + Nicotinamide adenine dinucleotide phosphate <=> DTDP-4-dehydro-6-deoxy-L-mannose + H+ + Nicotinamide adenine dinucleotide phosphate - reduced  (cytosol)
   Genes: WP_067329276.1

Cofactor and Prosthetic Group Metabolism
1. Hydrogen peroxide reductase (thioredoxin), EC 1.11.1.16
   Hydrogen peroxide + Reduced thioredoxin => 2 H2O + Oxidized thioredoxin  (cytosol)
   Genes: WP_067329941.1 and WP_067331900.1

Nucleotide interconversion
1. TMDSf, EC 2.1.1.45
   DUMP + Reduced FMN + 5,10-Methylenetetrahydrofolate => DTMP + FMN + 5,6,7,8-Tetrahydrofolate  (cytosol)
   Genes: WP_067329655.1

Tryptophan metabolism
1. Tryptophan transaminase, EC 2.6.1.27
   2-Oxoglutarate + L-Tryptophan <=> L-Glutamate + Indolepyruvate  (cytosol)
   Genes: WP_067330257.1

Sulfur metabolism
1. Thiosulfate Reductase, EC 2.8.1.3
   2 Reduced glutathione + Thiosulfate <=> Oxidized glutathione + Hydrogen sulfide + Sulfite  (cytosol)